Organism: Actinobacillus ureae ATCC 25976. Proteins placed by automatic annotation (unreviewed entries).

Sub-pathway: protoheme from protoporphyrin-IX
Step 1 of 1: protoporphyrin ferrochelatase (EC 4.98.1.1); coproporphyrin ferrochelatase (EC 4.99.1.9). Genes: hemH (HMPREF0027_0648, E8KFN1)
  heme b + 2 H(+) = protoporphyrin IX + Fe(2+) [RHEA:22584]
  Fe-coproporphyrin III + 2 H(+) = coproporphyrin III + Fe(2+) [RHEA:49572]

Not placed at a step:
Other members. Genes: HMPREF0027_0832 (E8KG65)

Pathway: protoheme biosynthesis (porphyrin-containing compound metabolism) in Actinobacillus ureae ATCC 25976.
